Nicotinate and nicotinamide metabolism - Arsenophonus apicola ArsBeeUS
KEGG pathway aet00760
Organism: Arsenophonus apicola ArsBeeUS (Prokaryotes > Bacteria > Enterobacteria > Arsenophonus)
Genes are placed on KEGG's reference pathway by orthology. The organism may not use every step.
Only part of this genome's gene assignments is listed here.
Class: Metabolism > Metabolism of cofactors and vitamins

## NAD biosynthesis, aspartate => quinolinate => NAD (module M00115, partly present)
1. L-Aspartate => Iminoaspartate. L-Aspartate + Oxygen <=> Iminoaspartate + Hydrogen peroxide (R00481, EC 1.4.3.16). Catalysed by L-aspartate oxidase: nadB (LDL57_04295).
2. Iminoaspartate => Quinolinate. Reaction R04292.
3. Quinolinate => Nicotinate D-ribonucleotide. Reaction R03348.
4. Nicotinate D-ribonucleotide <=> Deamino-NAD+. ATP + Nicotinate D-ribonucleotide <=> Diphosphate + Deamino-NAD+ (R03005, EC 2.7.7.1, 2.7.7.18). Catalysed by nicotinate-nucleotide adenylyltransferase: nadD (LDL57_10855); HTH-type transcriptional regulator, transcriptional repressor of NAD biosynthesis genes: nadR (LDL57_13045).
5. Deamino-NAD+ => NAD+. ATP + Deamino-NAD+ + L-Glutamine + H2O <=> AMP + Diphosphate + NAD+ + L-Glutamate (R00257, EC 6.3.5.1). Catalysed by NAD+ synthase (glutamine-hydrolysing): LDL57_04395.

## Further reactions
* Succinate semialdehyde => Succinate. Succinate semialdehyde + NAD+ + H2O <=> Succinate + NADH + H+ (R00713, EC 1.2.1.16). Catalysed by succinate-semialdehyde dehydrogenase / glutarate-semialdehyde dehydrogenase: LDL57_03035.
* Succinate semialdehyde => Succinate. Succinate semialdehyde + NADP+ + H2O <=> Succinate + NADPH + H+ (R00714, EC 1.2.1.16, 1.2.1.79). Catalysed by succinate-semialdehyde dehydrogenase / glutarate-semialdehyde dehydrogenase: LDL57_03035.
* Nicotinate D-ribonucleotide <=> Nicotinate. Nicotinate D-ribonucleotide + Diphosphate + ADP + Orthophosphate <=> Nicotinate + 5-Phospho-alpha-D-ribose 1-diphosphate + ATP + H2O + H+ (R01724, EC 6.3.4.21). Catalysed by nicotinate phosphoribosyltransferase: pncB (LDL57_10100).
* Nicotinate D-ribonucleotide => Nicotinate D-ribonucleoside. Nicotinate D-ribonucleotide + H2O <=> Nicotinate D-ribonucleoside + Orthophosphate (R03346, EC 3.1.3.5). Catalysed by 5'/3'-nucleotidase: surE (LDL57_03455).
* Nicotinate D-ribonucleoside <=> Nicotinate. Nicotinate D-ribonucleoside + Orthophosphate <=> Nicotinate + alpha-D-Ribose 1-phosphate + H+ (R02295, EC 2.4.2.1). Catalysed by purine-nucleoside phosphorylase: deoD (LDL57_13065).
* Deamino-NAD+ => Nicotinate D-ribonucleotide. Deamino-NAD+ + H2O <=> AMP + Nicotinate D-ribonucleotide (R03004, EC 3.6.1.22, 3.6.1.9). Catalysed by NAD+ diphosphatase: nudC (LDL57_14680); nucleoside triphosphate diphosphatase: mazG (LDL57_03135).
* Nicotinamide => Nicotinate. Nicotinamide + H2O <=> Nicotinate + Ammonia (R01268, EC 3.5.1.19). Catalysed by nicotinamidase/pyrazinamidase: pncA (LDL57_07605).
* NAD+ => Nicotinamide D-ribonucleotide. NAD+ + H2O <=> AMP + Nicotinamide D-ribonucleotide (R00103, EC 3.6.1.22, 3.6.1.9). Catalysed by NAD+ diphosphatase: nudC; nucleoside triphosphate diphosphatase: mazG.
* Nicotinamide D-ribonucleotide <=> NAD+. ATP + Nicotinamide D-ribonucleotide <=> Diphosphate + NAD+ (R00137, EC 2.7.7.1, 2.7.7.18). Catalysed by nicotinate-nucleotide adenylyltransferase: nadD; HTH-type transcriptional regulator, transcriptional repressor of NAD biosynthesis genes: nadR.
* NAD+ => NADP+. ATP + NAD+ <=> ADP + NADP+ (R00104, EC 2.7.1.23). Catalysed by NAD+ kinase: nadK (LDL57_04270).
* NAD+ <=> NADP+. NADPH + NAD+ <=> NADP+ + NADH (R00112, EC 1.6.1.1). Catalysed by NAD(P) transhydrogenase: sthA (LDL57_00795).
* NAD+ => Nicotinamide. NAD+ + Histone N6-acetyl-L-lysine + H2O <=> Nicotinamide + Histone-L-lysine + O-Acetyl-ADP-ribose + H+ (R10633, EC 2.3.1.286). Catalysed by NAD-dependent protein deacetylase/lipoamidase: cobB (LDL57_06100).
* NAD+ => Nicotinamide. NAD+ + Protein N6-acetyl-L-lysine + H2O <=> Nicotinamide + Protein lysine + O-Acetyl-ADP-ribose + H+ (R10634, EC 2.3.1.286). Catalysed by NAD-dependent protein deacetylase/lipoamidase: cobB.
* NAD+ <=> NADP+. NADPH + NAD+ + H+ <=> NADP+ + NADH + H+ (R13176, EC 7.1.1.1). Catalysed by proton-translocating NAD(P)+ transhydrogenase subunit alpha: pntA (LDL57_08050).
* Nicotinamide D-ribonucleotide => Nicotinate D-ribonucleotide. Nicotinamide D-ribonucleotide + H2O <=> Nicotinate D-ribonucleotide + Ammonia (R02322, EC 3.5.1.42). Catalysed by nicotinamide-nucleotide amidase: pncC (LDL57_02465).
* Nicotinamide D-ribonucleotide => Nicotinamide-beta-riboside. Nicotinamide D-ribonucleotide + H2O <=> Nicotinamide-beta-riboside + Orthophosphate (R02323, EC 3.1.3.5). Catalysed by 5'/3'-nucleotidase: surE.
* Nicotinamide-beta-riboside <=> Nicotinamide. Nicotinamide-beta-riboside + Orthophosphate <=> Nicotinamide + alpha-D-Ribose 1-phosphate (R02294, EC 2.4.2.1). Catalysed by purine-nucleoside phosphorylase: deoD.
* Nicotinamide-beta-riboside => Nicotinamide D-ribonucleotide. ATP + Nicotinamide-beta-riboside <=> ADP + Nicotinamide D-ribonucleotide (R02324, EC 2.7.1.22). Catalysed by HTH-type transcriptional regulator, transcriptional repressor of NAD biosynthesis genes: nadR.
